KBase model GCF_001908275.1: Reactions with no subsystem (part 2 of 2)
Organism: Paenibacillus xylanexedens
251 reactions and 278 genes.

- NADPH + H+ + 12-methyl-3-oxo-tetra-decanoyl-ACP <-> NADP + 12-methyl-3-hydroxy-tetra-decanoyl-ACP in the cytosol. 12-methyl-3-oxo-tetra-decanoyl-ACP:NADP+ oxidoreductase (EC 1.1.1.0), encoded by BS614_RS15600 and BS614_RS02035 and ymfI and BS614_RS12495 and BS614_RS09675 and BS614_RS28425 and BS614_RS27015 and BS614_RS17465 and BS614_RS13550 and BS614_RS01800 and fabG and BS614_RS20400 and BS614_RS02435 and BS614_RS28715 and BS614_RS07975 and BS614_RS09230 and BS614_RS21015 and BS614_RS00855 and BS614_RS00545.
- 12-methyl-3-hydroxy-tetra-decanoyl-ACP -> H2O + 12-methyl-trans-tetra-dec-2-enoyl-ACP in the cytosol. 12-methyl-3-hydroxy-tetra-decanoyl-ACP hydro-lyase (EC 4.2.1.0), no gene assigned.
- NADH + H+ + 12-methyl-trans-tetra-dec-2-enoyl-ACP -> NAD + 12-methyl-tetra-decanoyl-ACP in the cytosol. 12-methyl-trans-tetra-dec-2-enoyl-ACP:NAD+ oxidoreductase (A-specific) (EC 1.3.1.0), no gene assigned.
- Malonyl-acyl-carrierprotein- + 12-methyl-tetra-decanoyl-ACP -> CO2 + ACP + 14-methyl-3-oxo-hexa-decanoyl-ACP in the cytosol. 12-methyl-tetra-decanoyl-ACP:malonyl-[acyl-carrier-protein] C-acyltransferase (decarboxylating) (EC 2.3.1.0), encoded by BS614_RS07245 and BS614_RS14800 and BS614_RS07965 and fabF and BS614_RS13345 and fabF.
- NADPH + H+ + 14-methyl-3-oxo-hexa-decanoyl-ACP <-> NADP + 14-methyl-3-hydroxy-hexa-decanoyl-ACP in the cytosol. 14-methyl-3-oxo-hexa-decanoyl-ACP:NADP+ oxidoreductase (EC 1.1.1.0), encoded by BS614_RS15600 and BS614_RS28425 and BS614_RS12495 and BS614_RS02035 and BS614_RS09675 and ymfI and BS614_RS27015 and BS614_RS13550 and BS614_RS01800 and BS614_RS17465 and BS614_RS02435 and BS614_RS20400 and fabG and BS614_RS28715 and BS614_RS07975 and BS614_RS09230 and BS614_RS21015 and BS614_RS00855 and BS614_RS00545.
- 14-methyl-3-hydroxy-hexa-decanoyl-ACP -> H2O + 14-methyl-trans-hexa-dec-2-enoyl-ACP in the cytosol. 14-methyl-3-hydroxy-hexa-decanoyl-ACP hydro-lyase (EC 4.2.1.0), no gene assigned.
- NADH + H+ + 14-methyl-trans-hexa-dec-2-enoyl-ACP -> NAD + 14-methyl-hexa-decanoyl-ACP in the cytosol. 14-methyl-trans-hexa-dec-2-enoyl-ACP:NAD+ oxidoreductase (A-specific) (EC 1.3.1.0), no gene assigned.
- Citrate <-> Isocitrate in the cytosol. citrate hydroxymutase (EC 4.2.1.3), encoded by acnA.
- NAD + (S,S)-2,3-Butanediol <-> NADH + H+ + (S)-Acetoin in the cytosol. (S,S)-Butane-2,3-diol:NAD+ oxidoreductase, encoded by BS614_RS17835 and BS614_RS08545 and BS614_RS17010.
- -> DNA replication in the cytosol. DNA replication, encoded by parE and gyrA and scpB and gyrB and holA and gyrA and dnaA and BS614_RS14160 and holB and priA and BS614_RS15210 and dnaN and dnaN and BS614_RS22590 and smc and BS614_RS22805 and BS614_RS03275 and BS614_RS06550 and ssb and dnaG and pcrA and topA and ligA and dnaI and dnaX.
- Isopentenyldiphosphate + all-trans-Heptaprenyl diphosphate -> PPi + H+ + Farnesylfarnesylgeraniol in the cytosol. rxn12008 (EC 2.5.1.-), encoded by BS614_RS17475.
- H2O + gly-asp-L <-> Glycine + L-Aspartate in the cytosol. aminopeptidase (EC 3.4.13.18), encoded by (map and map and map and map) or BS614_RS23150.
- H2O + Gly-Phe <-> Glycine + L-Phenylalanine in the cytosol. Gly-Phe aminopeptidase (EC 3.4.11.2), encoded by (map and map and map and map) or BS614_RS23150.
- H2O + L-alanylglycine <-> Glycine + L-Alanine in the cytosol. aminopeptidase (EC 3.4.13.18), encoded by (map and map and map and map) or BS614_RS23150.
- H2O + Gly-Tyr <-> Glycine + L-Tyrosine in the cytosol. Gly-Try aminopeptidase (EC 3.4.11.2), encoded by (map and map and map and map) or BS614_RS23150.
- H2O + Gly-Gln <-> Glycine + L-Glutamine in the cytosol. aminopeptidase (EC 3.4.13.18), encoded by (map and map and map and map) or BS614_RS23150.
- H2O + Gly-Cys <-> Glycine + L-Cysteine in the cytosol. Gly-Cys aminopeptidase (EC 3.4.11.2), encoded by (map and map and map and map) or BS614_RS23150.
- H2O + gly-glu-L <-> L-Glutamate + Glycine in the cytosol. methionyl aminopeptidase, encoded by (map and map and map and map) or BS614_RS23150.
- ATP + L-Glutamate + 10-Formyltetrahydrofolate -> ADP + Phosphate + H+ + 10-Formyl-THF-L-glutamate in the cytosol. 10-Formyltetrahydrofolate:L-glutamate ligase (ADP-forming) (EC 6.3.2.12, 6.3.2.17), encoded by BS614_RS27365.
- H2O + ala-L-glu-L <-> L-Glutamate + L-Alanine in the cytosol. methionyl aminopeptidase, encoded by (map and map and map and map) or BS614_RS23150.
- 2-Oxoglutarate + 4-Hydroxy-L-glutamate <-> L-Glutamate + 4-Hydroxy-2-oxoglutarate in the cytosol. 4-Hydroxy-L-glutamate:2-oxoglutarate aminotransferase (EC 2.6.1.23), encoded by BS614_RS25530 and BS614_RS07120 and BS614_RS00480 and BS614_RS24170 and BS614_RS12830 and BS614_RS13080 and BS614_RS11155 and pdxR and BS614_RS28050 and BS614_RS24670 and pdxR and pdxR and pdxR.
- L-Glutamate + H+ + L-3-Cyanoalanine -> H2O + CO2 + gamma-Glutamyl-3-aminopropiononitrile in the cytosol. gamma-glutamyltranspeptidase family protein (EC 2.3.2.2), encoded by BS614_RS06240 and ggt.
- H2O + ala-L-Thr-L <-> L-Alanine + L-Threonine in the cytosol. methionyl aminopeptidase, encoded by (map and map and map and map) or BS614_RS23150.
- H2O + Ala-Gln <-> L-Alanine + L-Glutamine in the cytosol. aminopeptidase (EC 3.4.13.18), encoded by (map and map and map and map) or BS614_RS23150.
- H2O + ala-L-asp-L <-> L-Alanine + L-Aspartate in the cytosol. aminopeptidase (EC 3.4.13.18), encoded by (map and map and map and map) or BS614_RS23150.
- H2O + Ala-His <-> L-Alanine + L-Histidine in the cytosol. aminopeptidase (EC 3.4.13.18), encoded by (map and map and map and map) or BS614_RS23150.
- H2O + H+ + met-L-ala-L <-> L-Alanine + L-Methionine in the cytosol. methionyl aminopeptidase, encoded by (map and map and map and map) or BS614_RS23150.
- H2O + Gly-Met <-> Glycine + L-Methionine in the cytosol. aminopeptidase (EC 3.4.13.18), encoded by (map and map and map and map) or BS614_RS23150.
- H2O + Gly-Leu <-> Glycine + L-Leucine in the cytosol. Gly-Leu aminopeptidase (EC 3.4.11.2), encoded by (map and map and map and map) or BS614_RS23150.
- H2O + gly-asn-L <-> Glycine + L-Asparagine in the cytosol. methionyl aminopeptidase, encoded by (map and map and map and map) or BS614_RS23150.
- UDP-glucose + 1,2-Dianteisopentadecanoyl-sn-glycerol <-> UDP + Monoglucosyl-1,2 dianteisopentadecanoylglycerol in the cytosol. anteisopentadecanoyl-UDP-glucosyltransferase (monoglucosyl), encoded by BS614_RS10250 and BS614_RS12625.
- UDP-glucose + Monoglucosyl-1,2 dianteisopentadecanoylglycerol <-> UDP + Diglucosyl-1,2 dianteisopentadecanoylglycerol in the cytosol. anteisopentadecanoyl-UDP-glucosyltransferase (diglucosyl), encoded by BS614_RS10250 and BS614_RS12625.
- S-Adenosyl-L-methionine + Tetrahydropteroyltri-L-glutamate -> S-Adenosyl-homocysteine + H+ + 5-Methyltetrahydropteroyltri-L-glutamate in the cytosol. Methyltransferase (EC 2.1.1.-), encoded by BS614_RS07750 and metE.
- Malonyl-acyl-carrierprotein- + 4-methyl-pentanoyl-ACP -> CO2 + ACP + 6-methyl-3-oxo-heptanoyl-ACP in the cytosol. 4-methyl-pentanoyl-ACP:malonyl-[acyl-carrier-protein] C-acyltransferase (decarboxylating) (EC 2.3.1.0), encoded by BS614_RS07245 and BS614_RS14800 and BS614_RS07965 and fabF and BS614_RS13345 and fabF.
- NADPH + H+ + 6-methyl-3-oxo-heptanoyl-ACP <-> NADP + 6-methyl-3-hydroxy-heptanoyl-ACP in the cytosol. 6-methyl-3-oxo-heptanoyl-ACP:NADP+ oxidoreductase (EC 1.1.1.0), encoded by BS614_RS15600 and BS614_RS28425 and BS614_RS12495 and BS614_RS02035 and BS614_RS09675 and ymfI and BS614_RS27015 and BS614_RS13550 and BS614_RS01800 and BS614_RS17465 and BS614_RS02435 and fabG and BS614_RS20400 and BS614_RS28715 and BS614_RS07975 and BS614_RS09230 and BS614_RS21015 and BS614_RS00855 and BS614_RS00545.
- UDP-glucose + 1,2-Dianteisoheptadecanoyl-sn-glycerol <-> UDP + Monoglucosyl-1,2 dianteisoheptadecanoylglycerol in the cytosol. anteisoheptadecanoyl-UDP-glucosyltransferase (monoglucosyl), encoded by BS614_RS10250 and BS614_RS12625.
- UDP-glucose + Monoglucosyl-1,2 dianteisoheptadecanoylglycerol <-> UDP + Diglucosyl-1,2 dianteisoheptadecanoylglycerol in the cytosol. anteisoheptadecanoyl-UDP-glucosyltransferase (diglucosyl), encoded by BS614_RS10250 and BS614_RS12625.
- 24 CDPglycerol + Diglucosyl-1,2 dianteisoheptadecanoylglycerol -> 24 CMP + 24 H+ + Anteisoheptadecanoyllipoteichoic acid (n=24), linked, unsubstituted in the cytosol. anteisoheptadecanoyl-lipoteichoic acid synthesis (n=24), linked, unsubstituted (EC 2.7.8.12), no gene assigned.
- 24 UDP-N-acetylglucosamine + Anteisoheptadecanoyllipoteichoic acid (n=24), linked, unsubstituted <-> 24 UDP + Anteisoheptadecanoyllipoteichoic acid (n=24), linked, N-acetyl-D-glucosamine in the cytosol. anteisoheptadecanoyl-lipoteichoic acid synthesis (n=24), linked, N-acetylglucosamine substituted (EC 2.7.8.-), encoded by BS614_RS01240 and BS614_RS00120.
- 24 ATP + 24 D-Alanine + Anteisoheptadecanoyllipoteichoic acid (n=24), linked, unsubstituted -> 24 PPi + 24 AMP + 48 H+ + Anteisoheptadecanoyllipoteichoic acid (n=24), linked, D-alanine substituted in the cytosol. anteisoheptadecanoyl-lipoteichoic acid synthesis (n=24), unlinked, D-alanine substituted, no gene assigned.
- 24 UDP-glucose + Anteisoheptadecanoyllipoteichoic acid (n=24), linked, unsubstituted -> 24 UDP + Anteisoheptadecanoyllipoteichoic acid (n=24), linked, glucose substituted in the cytosol. anteisoheptadecanoyl-lipoteichoic acid synthesis (n=24), linked, glucose substituted (EC 2.4.1.52), no gene assigned.
- NAD + TTP <-> NADP + H+ + dTDP in the cytosol. NAD kinase (dTTP) (EC 2.7.1.23), encoded by BS614_RS28605.
- 24 UDP-N-acetylglucosamine + Palmitoyllipoteichoic acid (n=24), linked, unsubstituted <-> 24 UDP + Palmitoyllipoteichoic acid (n=24), linked, N-acetyl-D-glucosamine in the cytosol. palmitoyl-lipoteichoic acid synthesis (n=24), linked, N-acetylglucosamine substituted (EC 2.7.8.-), encoded by BS614_RS01240 and BS614_RS00120.
- H2O + gly-pro-L -> Glycine + L-Proline in the cytosol. methionyl aminopeptidase, encoded by (map and map and map and map) or BS614_RS23150.
- O2 + 2 2-Methylbutyryl-CoA -> 2 H2O + 2 Tiglyl-CoA in the cytosol. (S)-2-methylbutanoyl-CoA:oxygen 2,3-oxidoreductase (EC 1.3.99.2), encoded by BS614_RS26165 and BS614_RS06300 and BS614_RS25250.
- ATP + CoA + fa4 -> PPi + AMP + fa4coa in the cytosol. FACOAL150(anteiso) (EC 6.2.1.3), encoded by BS614_RS26180 and BS614_RS25260 and BS614_RS14570 and BS614_RS29930 and BS614_RS08640 and BS614_RS21665 and BS614_RS28210 and BS614_RS08130 and BS614_RS29915 and BS614_RS28215 and BS614_RS26240 and BS614_RS07635 and BS614_RS21670.
- Malonyl-acyl-carrierprotein- + 6-methyl-heptanoyl-ACP -> CO2 + ACP + 8-methyl-3-oxo-nonanoyl-ACP in the cytosol. 6-methyl-heptanoyl-ACP:malonyl-[acyl-carrier-protein] C-acyltransferase (decarboxylating) (EC 2.3.1.0), encoded by BS614_RS07245 and BS614_RS14800 and BS614_RS07965 and fabF and BS614_RS13345 and fabF.
- NADPH + H+ + 8-methyl-3-oxo-nonanoyl-ACP <-> NADP + 8-methyl-3-hydroxy-nonanoyl-ACP in the cytosol. 8-methyl-3-oxo-nonanoyl-ACP:NADP+ oxidoreductase (EC 1.1.1.0), encoded by BS614_RS15600 and BS614_RS28425 and BS614_RS12495 and ymfI and BS614_RS09675 and BS614_RS02035 and BS614_RS27015 and BS614_RS17465 and BS614_RS01800 and BS614_RS13550 and BS614_RS02435 and BS614_RS20400 and fabG and BS614_RS28715 and BS614_RS07975 and BS614_RS09230 and BS614_RS21015 and BS614_RS00855 and BS614_RS00545.
- 24 UDP-N-acetylglucosamine + Anteisopentadecanoyllipoteichoic acid (n=24), linked, unsubstituted <-> 24 UDP + Anteisopentadecanoyllipoteichoic acid (n=24), linked, N-acetyl-D-glucosamine in the cytosol. anteisopentadecanoyl-lipoteichoic acid synthesis (n=24), linked, N-acetylglucosamine substituted (EC 2.7.8.-), encoded by BS614_RS01240 and BS614_RS00120.
- ATP + H2CO3 + AIR -> ADP + Phosphate + H+ + 5'-Phosphoribosyl-4-carboxy-5-aminoimidazole in the cytosol. NCAIR synthetase and NCAIR mutase, encoded by purK and purE.
- O2 + FMNH2 + hexanesulfonate -> H2O + FMN + H+ + Sulfite + hexanal in the cytosol. FMN-dependent monooxygenase (hexanesulfonate), encoded by BS614_RS23530 and BS614_RS26185.
- H2O + AIR <-> 0.5 O2 + Phosphate + H+ + Glycolaldehyde + Toxopyrimidine in the cytosol. 4-amino-5-hydroxymethyl-2-methylpyrimidine synthetase, encoded by thiC.
- Acetyl-CoA + Carboxybiotin-carboxyl-carrier protein -> Malonyl-CoA + Holo-[carboxylase] in the cytosol. Acetyl-CoA:carbon-dioxide ligase (ADP-forming) (EC 6.4.1.2), encoded by BS614_RS13500 and accD.
- H+ + dATP + GMP <-> GDP + dADP in the cytosol. guanylate kinase (GMP:dATP), encoded by gmk.
- H2O + Brachiose -> 2 D-Glucose in the cytosol. Isomaltose 6-alpha-D-glucanohydrolase (EC 3.2.1.10), encoded by BS614_RS16615.
- D-Glucose <-> D-Fructose in the cytosol. D-glucose aldose-ketose-isomerase (EC 5.3.1.5), encoded by xylA.
- ATP + D-Fructose <-> ADP + H+ + D-fructose-6-phosphate in the cytosol. ATP:D-fructose 6-phosphotransferase (EC 2.7.1.1, 2.7.1.4), encoded by BS614_RS12885 and BS614_RS26370.
- D-mannose-6-phosphate <-> D-fructose-6-phosphate in the cytosol. D-mannose-6-phosphate aldose-ketose-isomerase (EC 5.3.1.8), encoded by BS614_RS19195 and BS614_RS12580.
- D-glucose-6-phosphate <-> D-fructose-6-phosphate in the cytosol. D-glucose-6-phosphate aldose-ketose-isomerase (EC 5.3.1.9), encoded by BS614_RS11080.
- H2O + alpha-Methyl-D-glucoside <-> D-Glucose + Methanol in the cytosol. beta-glucosidase (methyl-alpha-D-glucoside) (EC 3.2.1.21), encoded by BS614_RS04610 and bglX and BS614_RS04550 and BS614_RS20170 and BS614_RS28765 and BS614_RS28770 and BS614_RS29425 and BS614_RS17330 and BS614_RS19705 and BS614_RS08200 and BS614_RS28175 and BS614_RS00830 and BS614_RS14535.
- H2O + beta-Methylglucoside <-> D-Glucose + Methanol in the cytosol. beta-glucosidase (EC 3.2.1.21), encoded by BS614_RS04610 and bglX and BS614_RS04550 and BS614_RS20170 and BS614_RS28765 and BS614_RS28770 and BS614_RS00830 and BS614_RS29425 and BS614_RS19705 and BS614_RS08200 and BS614_RS28175 and BS614_RS17330 and BS614_RS14535.
- -> RNA transcription in the cytosol. RNA transcription, encoded by yycF and rpoD and nusA and BS614_RS22385 and walK and rnc and BS614_RS19900 and rpoB and rpoC and trmD and BS614_RS30145 and rnpA.
- UDP-glucose + 1,2-Diisotetradecanoyl-sn-glycerol <-> UDP + Monoglucosyl-1,2 diisotetradecanoylglycerol in the cytosol. isotetradecanoyl-UDP-glucosyltransferase (monoglucosyl), encoded by BS614_RS10250 and BS614_RS12625.
- UDP-glucose + Monoglucosyl-1,2 diisotetradecanoylglycerol <-> UDP + Diglucosyl-1,2 diisotetradecanoylglycerol in the cytosol. isotetradecanoyl-UDP-glucosyltransferase (diglucosyl), encoded by BS614_RS10250 and BS614_RS12625.
- 2 H2O + Arabinan -> 3 L-Arabinose in the cytosol. alpha-N-arabinofuranosidase (EC 3.2.1.55), encoded by (arfA and BS614_RS17560 and arfA) or BS614_RS03595.
- O2 + 4 H+ + 4 Cytochrome c2+ <-> 2 H2O + 4 Cytochrome c3+ in the cytosol. Ferrocytochrome-c:oxygen oxidoreductase (EC 1.7.2.1, 1.9.3.1), encoded by coxB or BS614_RS06630 or ctaD or BS614_RS06625.
- NADPH + O2 + 2 N-(omega)-Hydroxyarginine <-> NADP + 5 H+ + 2 Citrulline + 2 NO in the cytosol. N-(omega)-Hydroxyarginine,NADPH:oxygen oxidoreductase (EC 1.14.13.39), encoded by BS614_RS00925.
- H2O + NAD + Aminoacetaldehyde -> NADH + Glycine + 2 H+ in the cytosol. aldehyde dehydrogenase (aminoacetaldehyde, NAD), encoded by BS614_RS02715 and BS614_RS20450 and BS614_RS21400 and BS614_RS06800 and BS614_RS15550 and BS614_RS24565.
- H2O + Ala-Leu -> L-Alanine + L-Leucine in the cytosol. aminopeptidase (EC 3.4.13.18), encoded by (map and map and map and map) or BS614_RS23150.
- ATP + CoA + fa12 -> PPi + AMP + fa12coa in the cytosol. FACOAL170(anteiso) (EC 6.2.1.3), encoded by BS614_RS26180 and BS614_RS25260 and BS614_RS14570 and BS614_RS29930 and BS614_RS08640 and BS614_RS21665 and BS614_RS28210 and BS614_RS08130 and BS614_RS29915 and BS614_RS28215 and BS614_RS26240 and BS614_RS07635 and BS614_RS21670.
- -> Protein biosynthesis in the cytosol. Protein biosynthesis, encoded by rplB and rplA and rplC and rplQ and hisS and rplM and rplV and tilS and rpsF and ileS and trpS and rpsQ and leuS and pheT and rpsK and rpsH and BS614_RS26045 and rplX and rplW and serS and gatB and tyrS and rpmE and serS and lysS and pheS and rpsP and rpmI and rplN and rplT and rpsM and rpsG and rplU and thrS and rpsC and rplO and asnS and rplI and BS614_RS30220 and rplJ and BS614_RS27370 and rpmC and rplL and argS and gltX and rpsR and rpsE and argS and aspS and rpsU and rplD and rpsJ and rpmG and gatC and metG and rpmF and rplR and BS614_RS20420 and fmt and rplS and trpS and rpmB and gatA and rpsL and cysS and rpsT and rpsS and alaS and rpsO and rplF and rpmA and rpmG and rpmH and rpsD and rpsN and rplP and rpsI and rpmD and rplE and rpsB and thrS and rpmJ and glyS and glyQ.
- UDP-glucose + 1,2-Diacyl-sn-glycerol dioctadecanoyl <-> UDP + Monoglucosyl-1,2 distearoylglycerol in the cytosol. stearoyl-UDP-glucosyltransferase (monoglucosyl), encoded by BS614_RS10250 and BS614_RS12625.
- UDP-glucose + Monoglucosyl-1,2 distearoylglycerol <-> UDP + Diglucosyl-1,2 distearoylglycerol in the cytosol. stearoyl-UDP-glucosyltransferase (diglucosyl), encoded by BS614_RS10250 and BS614_RS12625.
- 24 CDPglycerol + Diglucosyl-1,2 distearoylglycerol -> 24 CMP + 24 H+ + Stearoyllipoteichoic acid (n=24), linked, unsubstituted in the cytosol. stearoyl-lipoteichoic acid synthesis (n=24), linked, unsubstituted (EC 2.7.8.12), no gene assigned.
- 24 UDP-N-acetylglucosamine + Stearoyllipoteichoic acid (n=24), linked, unsubstituted <-> 24 UDP + Stearoyllipoteichoic acid (n=24), linked, N-acetyl-D-glucosamine in the cytosol. stearoyl-lipoteichoic acid synthesis (n=24), linked, N-acetylglucosamine substituted (EC 2.7.8.-), encoded by BS614_RS01240 and BS614_RS00120.
- 24 ATP + 24 D-Alanine + Stearoyllipoteichoic acid (n=24), linked, unsubstituted -> 24 PPi + 24 AMP + 48 H+ + Stearoyllipoteichoic acid (n=24), linked, D-alanine substituted in the cytosol. stearoyl-lipoteichoic acid synthesis (n=24), unlinked, D-alanine substituted, no gene assigned.
- 24 UDP-glucose + Stearoyllipoteichoic acid (n=24), linked, unsubstituted -> 24 UDP + Stearoyllipoteichoic acid (n=24), linked, glucose substituted in the cytosol. stearoyl-lipoteichoic acid synthesis (n=24), linked, glucose substituted (EC 2.4.1.52), no gene assigned.
- Malonyl-acyl-carrierprotein- + 12-methyl-tridecanoyl-ACP -> CO2 + ACP + 14-methyl-3-oxo-pentadecanoyl-ACP in the cytosol. 12-methyl-tridecanoyl-ACP:malonyl-[acyl-carrier-protein] C-acyltransferase (decarboxylating) (EC 2.3.1.0), encoded by BS614_RS14800 and BS614_RS07245 and BS614_RS07965 and fabF and BS614_RS13345 and fabF.
- NADPH + H+ + 14-methyl-3-oxo-pentadecanoyl-ACP <-> NADP + 14-methyl-3-hydroxy-pentadecanoyl-ACP in the cytosol. 14-methyl-3-oxo-pentadecanoyl-ACP:NADP+ oxidoreductase (EC 1.1.1.0), encoded by BS614_RS15600 and BS614_RS28425 and BS614_RS12495 and ymfI and BS614_RS09675 and BS614_RS02035 and BS614_RS27015 and BS614_RS17465 and BS614_RS01800 and BS614_RS13550 and BS614_RS02435 and fabG and BS614_RS20400 and BS614_RS28715 and BS614_RS07975 and BS614_RS09230 and BS614_RS21015 and BS614_RS00855 and BS614_RS00545.
- O2 + FMNH2 + butanesulfonate -> H2O + FMN + H+ + Sulfite + Butanal in the cytosol. FMNH2-dependent monooxygenase (butanesulfonate) (EC 1.14.14.5), encoded by BS614_RS23530 and BS614_RS26185.
- 5 H2O + Dextrin -> 6 D-Glucose in the cytosol. Maltodextrin glucosidase (dextrin), encoded by BS614_RS16615.
- UDP-glucose + 1,2-Diisoheptadecanoyl-sn-glycerol <-> UDP + Monoglucosyl-1,2 diisoheptadecanoylglycerol in the cytosol. isoheptadecanoyl-UDP-glucosyltransferase (monoglucosyl), encoded by BS614_RS10250 and BS614_RS12625.
- UDP-glucose + Monoglucosyl-1,2 diisoheptadecanoylglycerol <-> UDP + Diglucosyl-1,2 diisoheptadecanoylglycerol in the cytosol. isoheptadecanoyl-UDP-glucosyltransferase (diglucosyl), encoded by BS614_RS10250 and BS614_RS12625.
- 24 CDPglycerol + Diglucosyl-1,2 diisoheptadecanoylglycerol -> 24 CMP + 24 H+ + Isoheptadecanoyllipoteichoic acid (n=24), linked, unsubstituted in the cytosol. isoheptadecanoyl-lipoteichoic acid synthesis (n=24), linked, unsubstituted (EC 2.7.8.12), no gene assigned.
- 24 UDP-N-acetylglucosamine + Isoheptadecanoyllipoteichoic acid (n=24), linked, unsubstituted <-> 24 UDP + Isoheptadecanoyllipoteichoic acid (n=24), linked, N-acetyl-D-glucosamine in the cytosol. isoheptadecanoyl-lipoteichoic acid synthesis (n=24), linked, N-acetylglucosamine substituted (EC 2.7.8.-), encoded by BS614_RS01240 and BS614_RS00120.
- 24 ATP + 24 D-Alanine + Isoheptadecanoyllipoteichoic acid (n=24), linked, unsubstituted -> 24 PPi + 24 AMP + 48 H+ + Isoheptadecanoyllipoteichoic acid (n=24), linked, D-alanine substituted in the cytosol. isoheptadecanoyl-lipoteichoic acid synthesis (n=24), unlinked, D-alanine substituted, no gene assigned.
- 24 UDP-glucose + Isoheptadecanoyllipoteichoic acid (n=24), linked, unsubstituted -> 24 UDP + Isoheptadecanoyllipoteichoic acid (n=24), linked, glucose substituted in the cytosol. isoheptadecanoyl-lipoteichoic acid synthesis (n=24), linked, glucose substituted (EC 2.4.1.52), no gene assigned.
- ALCTT <-> 2-Oxo-3-hydroxyisovalerate in the cytosol. 2-Acetolactate methylmutase (EC 5.4.99.3), encoded by ilvC.
- hexadecanoyl-acp + Malonyl-acyl-carrierprotein- -> CO2 + ACP + 3-Oxooctodecanoyl-ACP in the cytosol. 3-Oxooctodecanoyl-ACP:malonyl-[acyl-carrier-protein] C-acyltransferase (decarboxylating) (EC 2.3.1.0), encoded by BS614_RS07245 and BS614_RS14800 and BS614_RS07965 and fabF and BS614_RS13345 and fabF.
- NADPH + H+ + 3-Oxooctodecanoyl-ACP <-> NADP + 3-Hydroxyoctodecanoyl-ACP in the cytosol. 3-Hydroxyoctodecanoyl-ACP:NADP+ oxidoreductase (EC 1.1.1.0), encoded by BS614_RS15600 and BS614_RS28425 and BS614_RS12495 and ymfI and BS614_RS09675 and BS614_RS02035 and BS614_RS27015 and BS614_RS17465 and BS614_RS01800 and BS614_RS13550 and BS614_RS02435 and BS614_RS20400 and fabG and BS614_RS28715 and BS614_RS07975 and BS614_RS09230 and BS614_RS21015 and BS614_RS00855 and BS614_RS00545.
- 24 UDP-N-acetylglucosamine + Isopentadecanoyllipoteichoic acid (n=24), linked, unsubstituted <-> 24 UDP + Isopentadecanoyllipoteichoic acid (n=24), linked, N-acetyl-D-glucosamine in the cytosol. isopentadecanoyl-lipoteichoic acid synthesis (n=24), linked, N-acetylglucosamine substituted (EC 2.7.8.-), encoded by BS614_RS01240 and BS614_RS00120.
- H2O + 5-Hydroxyisourate -> CO2 + H+ + (R)-Allantoin in the cytosol. rxn04132, no gene assigned.
- ATP + DKH <-> ADP + H+ + DKHP in the cytosol. ATP:5-dehydro-2-deoxy-D-gluconate 6-phosphotransferase, encoded by iolB and iolC.
- ATP + CoA + fa1 -> PPi + AMP + fa1coa in the cytosol. FACOAL140(ISO) (EC 6.2.1.3), encoded by BS614_RS26180 and BS614_RS25260 and BS614_RS08640 and BS614_RS29930 and BS614_RS14570 and BS614_RS21665 and BS614_RS28210 and BS614_RS08130 and BS614_RS29915 and BS614_RS28215 and BS614_RS26240 and BS614_RS07635 and BS614_RS21670.
- H+ + Malonate -> CO2 + Acetate in the cytosol. malonate carboxy-lyase (biotin-independent/biotin-dependent) (EC 4.1.1.88, 4.1.1.89), encoded by BS614_RS25120 and BS614_RS25115 and mdcA and BS614_RS25125.
- H2O + Glycerone-phosphate -> Phosphate + Glycerone in the cytosol. Glycerone phosphate phosphohydrolase (alkaline optimum) (EC 3.1.3.1, 3.1.3.2), encoded by BS614_RS19490 and BS614_RS25680 and BS614_RS12850 and BS614_RS25700.
- H+ + Glycerol-3-phosphate + Palmitoyl-CoA -> CoA + 1-hexadecanoyl-sn-glycerol 3-phosphate in the cytosol. glycerol-3-phosphate: acyl-coa acyltransferase (16:0) (EC 2.3.1.15), encoded by plsX and plsY.
- Palmitoyl-CoA + 1-hexadecanoyl-sn-glycerol 3-phosphate -> CoA + 1,2-dihexadecanoyl-sn-glycerol 3-phosphate in the cytosol. palmitoyl-1-acylglycerol-3-phosphate O-acyltransferase (EC 2.3.1.51), encoded by BS614_RS22660.
- 4a-Hydroxytetrahydrobiopterin <-> H2O + Dihydrobiopterin in the cytosol. 4a-hydroxytetrahydrobiopterin hydro-lyase (EC 4.2.1.96), encoded by BS614_RS03530.
- ATP + CoA + fa11 -> PPi + AMP + fa11coa in the cytosol. FACOAL170(ISO) (EC 6.2.1.3), encoded by BS614_RS26180 and BS614_RS25260 and BS614_RS08640 and BS614_RS29930 and BS614_RS14570 and BS614_RS21665 and BS614_RS28210 and BS614_RS08130 and BS614_RS29915 and BS614_RS28215 and BS614_RS26240 and BS614_RS07635 and BS614_RS21670.
- UDP-glucose + 1,2-Diisohexadecanoyl-sn-glycerol <-> UDP + Monoglucosyl-1,2 diisohexadecanoylglycerol in the cytosol. isohexadecanoyl-UDP-glucosyltransferase (monoglucosyl), encoded by BS614_RS10250 and BS614_RS12625.
- UDP-glucose + Monoglucosyl-1,2 diisohexadecanoylglycerol <-> UDP + Diglucosyl-1,2 diisohexadecanoylglycerol in the cytosol. isohexadecanoyl-UDP-glucosyltransferase (diglucosyl), encoded by BS614_RS10250 and BS614_RS12625.
- UDP-glucose + 1,2-Diacyl-sn-glycerol dihexadecanoyl <-> UDP + Monoglucosyl-1,2 dipalmitoylglycerol in the cytosol. palmitoyl-UDP-glucosyltransferase (monoglucosyl), encoded by BS614_RS10250 and BS614_RS12625.
- UDP-glucose + Monoglucosyl-1,2 dipalmitoylglycerol <-> UDP + Diglucosyl-1,2 dipalmitoylglycerol in the cytosol. palmitoyl-UDP-glucosyltransferase (diglucosyl), encoded by BS614_RS10250 and BS614_RS12625.
- ATP + CoA + fa3 -> PPi + AMP + fa3coa in the cytosol. FACOAL150(ISO) (EC 6.2.1.3), encoded by BS614_RS25260 and BS614_RS26180 and BS614_RS14570 and BS614_RS08640 and BS614_RS29930 and BS614_RS26240 and BS614_RS28210 and BS614_RS08130 and BS614_RS29915 and BS614_RS28215 and BS614_RS21665 and BS614_RS07635 and BS614_RS21670.
- NAD + Dihydrolipoamide <-> NADH + H+ + Lipoamide in the cytosol. Dihydrolipoamide:NAD+ oxidoreductase (EC 1.8.1.4), encoded by lpdA or (lpdA and lpdA).
- 24 UDP-N-acetylglucosamine + Isohexadecanoyllipoteichoic acid (n=24), linked, unsubstituted <-> 24 UDP + Isohexadecanoyllipoteichoic acid (n=24), linked, N-acetyl-D-glucosamine in the cytosol. isohexadecanoyl-lipoteichoic acid synthesis (n=24), linked, N-acetylglucosamine substituted (EC 2.7.8.-), encoded by BS614_RS01240 and BS614_RS00120.
- H2O + cellobiose 6-phoshate -> D-Glucose + D-glucose-6-phosphate in the cytosol. 6-phospho-beta-D-glucosyl-(1->4)-D-glucose 6-phosphoglucohydrolase (EC 3.2.1.86), encoded by BS614_RS26580 and BS614_RS25800 and BS614_RS04755 and BS614_RS21710 and BS614_RS17590 and BS614_RS25795 and BS614_RS19705 and BS614_RS08200 and BS614_RS22225 and BS614_RS17330 and BS614_RS21770.
- Phosphate + Glycogen <-> Glucose-1-phosphate + glycogen(n-1) in the cytosol. 1,4-alpha-glucan-branching enzyme, encoded by BS614_RS16600.
- H2O + 5-Hydroxyisourate -> CO2 + H+ + Allantoin in the cytosol. rxn04133, no gene assigned.
- H2O + Allantoin <-> Allantoate in the cytosol. Allantoin amidohydrolase (EC 3.5.2.5), encoded by allB.
- UDP-glucose + 1,2-Diisopentadecanoyl-sn-glycerol <-> UDP + Monoglucosyl-1,2 diisopentadecanoylglycerol in the cytosol. isopentadecanoyl-UDP-glucosyltransferase (monoglucosyl), encoded by BS614_RS10250 and BS614_RS12625.
- UDP-glucose + Monoglucosyl-1,2 diisopentadecanoylglycerol <-> UDP + Diglucosyl-1,2 diisopentadecanoylglycerol in the cytosol. isopentadecanoyl-UDP-glucosyltransferase (diglucosyl), encoded by BS614_RS10250 and BS614_RS12625.
- H2O + Acetamide -> NH3 + Acetate in the cytosol. Acetamide amidohydrolase (EC 3.5.1.4), encoded by BS614_RS22245.
- Malonyl-acyl-carrierprotein- + 8-methyl-nonanoyl-ACP -> CO2 + ACP + 10-methyl-3-oxo-undecanoyl-ACP in the cytosol. 8-methyl-nonanoyl-ACP:malonyl-[acyl-carrier-protein] C-acyltransferase (decarboxylating) (EC 2.3.1.0), encoded by BS614_RS07245 and BS614_RS14800 and BS614_RS07965 and fabF and BS614_RS13345 and fabF.
- NADPH + H+ + 10-methyl-3-oxo-undecanoyl-ACP <-> NADP + 10-methyl-3-hydroxy-undecanoyl-ACP in the cytosol. 10-methyl-3-oxo-undecanoyl-ACP:NADP+ oxidoreductase (EC 1.1.1.0), encoded by BS614_RS15600 and BS614_RS28425 and BS614_RS12495 and BS614_RS02035 and BS614_RS09675 and ymfI and BS614_RS27015 and BS614_RS13550 and BS614_RS01800 and BS614_RS17465 and BS614_RS02435 and BS614_RS20400 and fabG and BS614_RS28715 and BS614_RS07975 and BS614_RS09230 and BS614_RS21015 and BS614_RS00855 and BS614_RS00545.
- UDP-glucose + 1,2-Diacyl-sn-glycerol ditetradecanoyl <-> UDP + Monoglucosyl-1,2 dimyristoylglycerol in the cytosol. myristoyl-UDP-glucosyltransferase (monoglucosyl), encoded by BS614_RS10250 and BS614_RS12625.
- UDP-glucose + Monoglucosyl-1,2 dimyristoylglycerol <-> UDP + Diglucosyl-1,2 dimyristoylglycerol in the cytosol. myristoyl-UDP-glucosyltransferase (diglucosyl), encoded by BS614_RS10250 and BS614_RS12625.
- 24 UDP-N-acetylglucosamine + Myristoyllipoteichoic acid (n=24), linked, unsubstituted <-> 24 UDP + Myristoyllipoteichoic acid (n=24), linked, N-acetyl-D-glucosamine in the cytosol. myristoyl-lipoteichoic acid synthesis (n=24), linked, N-acetylglucosamine substituted (EC 2.7.8.-), encoded by BS614_RS01240 and BS614_RS00120.
- H2O + Cystathionine -> NH3 + Pyruvate + Homocysteine in the cytosol. Cystathionine L-homocysteine-lyase (deaminating) (EC 4.4.1.8), encoded by BS614_RS09450 and BS614_RS12910.
- TPP + ALCTT <-> Pyruvate + 2-Hydroxyethyl-ThPP in the cytosol. 2-Acetolactate pyruvate-lyase (carboxylating) (EC 2.2.1.6), encoded by ilvN and BS614_RS13360 and ilvB.
- 2-Oxobutyrate + 2-Hydroxyethyl-ThPP <-> TPP + 2-Aceto-2-hydroxybutanoate in the cytosol. (S)-2-Aceto-2-hydroxybutanoate pyruvate-lyase (carboxylating) (EC 2.2.1.6), encoded by ilvN and BS614_RS13360 and ilvB.
- O2 + 2 Isobutyryl-CoA -> 2 H2O + 2 Methacrylyl-CoA in the cytosol. 2-Methylpropanoyl-CoA:oxygen 2,3-oxidoreductase (EC 1.3.99.2), encoded by BS614_RS26165 and BS614_RS06300 and BS614_RS25250.
- 24 UDP-N-acetylglucosamine + Isotetradecanoyllipoteichoic acid (n=24), linked, unsubstituted <-> 24 UDP + Isotetradecanoyllipoteichoic acid (n=24), linked, N-acetyl-D-glucosamine in the cytosol. isotetradecanoyl-lipoteichoic acid synthesis (n=24), linked, N-acetylglucosamine substituted (EC 2.7.8.-), encoded by BS614_RS01240 and BS614_RS00120.
- Malonyl-acyl-carrierprotein- + 10-methyl-undecanoyl-ACP -> CO2 + ACP + 12-methyl-3-oxo-tridecanoyl-ACP in the cytosol. 10-methyl-undecanoyl-ACP:malonyl-[acyl-carrier-protein] C-acyltransferase (decarboxylating) (EC 2.3.1.0), encoded by BS614_RS14800 and BS614_RS07245 and BS614_RS07965 and fabF and BS614_RS13345 and fabF.
- NADPH + H+ + 12-methyl-3-oxo-tridecanoyl-ACP <-> NADP + 12-methyl-3-hydroxy-tridecanoyl-ACP in the cytosol. 12-methyl-3-oxo-tridecanoyl-ACP:NADP+ oxidoreductase (EC 1.1.1.0), encoded by BS614_RS15600 and BS614_RS02035 and ymfI and BS614_RS12495 and BS614_RS09675 and BS614_RS28425 and BS614_RS27015 and BS614_RS17465 and BS614_RS13550 and BS614_RS01800 and fabG and BS614_RS20400 and BS614_RS02435 and BS614_RS28715 and BS614_RS07975 and BS614_RS09230 and BS614_RS21015 and BS614_RS00855 and BS614_RS00545.
- 45 CDPglycerol + N-Acetyl-beta-D-mannosaminyl-1,4-N-acetyl-D- glucosaminyldiphosphoundecaprenol -> 45 CMP + 45 H+ + Prenol-45n teichoic acid in the cytosol. CDP-glycerol:poly(glycerophosphate) glycerophosphotransferase (EC 2.7.8.12), no gene assigned.
- 45 UDP-glucose + Prenol-45n teichoic acid -> 45 UDP + Prenol-45n teichoic acid-glucose substituted in the cytosol. Poly(glycerol-phosphate) alpha-glucosyltransferase (EC 2.4.1.52), no gene assigned.
- 45 ATP + 45 D-Alanine + Prenol-45n teichoic acid -> 45 PPi + 45 AMP + 90 H+ + Prenol-45n teichoic acid-alanine substituted in the cytosol. D-alanine-poly(phosphoribitol) ligase (EC 6.1.1.13), no gene assigned.
- 2-Oxoglutarate + H+ + Isochorismate -> CO2 + Pyruvate + SHCHC in the cytosol. menaquinone biosynthesis protein-related (EC 2.5.1.64, 4.1.1.71, 4.1.3.-), no gene assigned.
- H2O + 30 UDP-glucose + 30 UDP-N-acetyl-D-galactosamine -> 30 UDP + 30 H+ + 30 UMP + tcam in the cytosol. TECA4S, no gene assigned.
- O2 + 2 2-Octaprenylphenol -> 2 2-Octaprenyl-6-hydroxyphenol in the cytosol. 2-octaprenylphenol hydroxylase, no gene assigned.
- O2 + 2-Octaprenyl-6-methoxyphenol -> H2O + 2-Octaprenyl-6-methoxy-1,4-benzoquinone in the cytosol. 2-octaprenyl-6-methoxyphenol hydroxylase, no gene assigned.
- H2O + trdox + Peptide-L-methionine <-> trdrd + Peptide-L-methionine (R)-S-oxide in the cytosol. peptide-methionine:thioredoxin-disulfide S-oxidoreductase (EC 1.8.4.12), encoded by msrB.
- H2O2 + trdrd -> 2 H2O + trdox in the cytosol. hydrogen peroxide reductase (thioredoxin) (EC 1.11.1.-), encoded by trxA and BS614_RS29515 and BS614_RS29075 and BS614_RS14210 and BS614_RS17605.